Sulfur metabolism - Halalkaliarchaeum desulfuricum
KEGG pathway hdf00920
Organism: Halalkaliarchaeum desulfuricum (Prokaryotes > Archaea > Methanobacteriota > Halalkaliarchaeum)
Projected from a reference pathway through KEGG orthologs, so not all of it need apply to this organism.
Class: Metabolism > Energy metabolism

Sulfur is an essential element for life and the metabolism of organic sulfur compounds plays an important role in the global sulfur cycle. Sulfur occurs in various oxidation states ranging from +6 in sulfate to -2 in sulfide (H2S). Sulfate reduction can occur in both an energy consuming assimilatory pathway and an energy producing dissimilatory pathway. The assimilatory pathway, which is found in a wide range of organisms, produces reduced sulfur compounds for the biosynthesis of S-containing amino acids and does not lead to direct excretion of sulfide. In the dissimilatory pathway, which is restricted to obligatory anaerobic bacterial and archaeal lineages, sulfate (or sulfur) is the terminal electron acceptor of the respiratory chain producing large quantities of inorganic sulfide. Both pathways start from the activation of sulfate by reaction with ATP to form adenylyl sulfate (APS). In the assimilatory pathway APS is converted to 3'-phosphoadenylyl sulfate (PAPS) and then reduced to sulfite, and sulfite is further reduced to sulfide by the assimilatory sulfite reductase. In the dissimilatory pathway APS is directly reduced to sulfite, and sulfite is further reduced to sulfide by the dissimilatory sulfite reductase. The capacity for oxidation of sulfur is quite widespread among bacteria and archaea, comprising phototrophs and chemolithoautotrophs. The SOX (sulfur-oxidation) system is a well-known sulfur oxidation pathway and is found in both photosynthetic and non-photosynthetic sulfur-oxidizing bacteria. Green sulfur bacteria and purple sulfur bacteria carry out anoxygenic photosynthesis with reduced sulfur compounds such as sulfide and elemental sulfur, as well as thiosulfate (in some species with the SOX system), as the electron donor for photoautotrophic growth. In some chemolithoautotrophic sulfur oxidizers (such as Thiobacillus denitrificans), it has been suggested that dissimilatory sulfur reduction enzymes operate in the reverse direction, forming a sulfur oxidation pathway from sulfite to APS and then to sulfate.

Cysteine biosynthesis, serine => cysteine (module M00021, complete in this genome):
1) L-Serine => O-Acetyl-L-serine. L-Serine + Acetyl-CoA <=> O-Acetyl-L-serine + CoA (R00586, EC 2.3.1.30). Catalysed by serine O-acetyltransferase: cysE (AArcSl_2084).
2) O-Acetyl-L-serine + Hydrogen sulfide => L-Cysteine. O-Acetyl-L-serine + Hydrogen sulfide <=> L-Cysteine + Acetate (R00897, EC 2.5.1.47). Catalysed by cysteine synthase: cysK (AArcSl_0630), cysK3 (AArcSl_1574), cysK4 (AArcSl_2492).

Further reactions:
3'-Phosphoadenylyl sulfate => Sulfite. Thioredoxin + 3'-Phosphoadenylyl sulfate <=> Thioredoxin disulfide + Sulfite + Adenosine 3',5'-bisphosphate (R02021, EC 1.8.4.8). Catalysed by phosphoadenosine phosphosulfate reductase: cysH (AArcSl_1842).
Hydrogen sulfide => Polysulfide. n Hydrogen sulfide + n Quinone <=> Polysulfide + n Hydroquinone (R10152, EC 1.8.5.4). Catalysed by sulfide:quinone oxidoreductase: sqr (AArcSl_1892).
Thiosulfate <=> Hydrogen sulfide + Sulfite. Thiosulfate + Menaquinol <=> Sulfite + Hydrogen sulfide + Menaquinone (R10149, EC 1.8.5.5). Catalysed by thiosulfate reductase / polysulfide reductase chain A: phsA (AArcSl_0127), phsA2 (AArcSl_1905).
L-Homoserine => O-Succinyl-L-homoserine. Succinyl-CoA + L-Homoserine <=> CoA + O-Succinyl-L-homoserine (R01777, EC 2.3.1.46). Catalysed by homoserine O-acetyltransferase/O-succinyltransferase: metX (AArcSl_1881).

Other genes on the map:
tauA2 (AArcSl_1387): ABC-type nitrate\/sulfonate\/bicarbonate transport system, periplasmic component [K15553]
tauC2 (AArcSl_1384): ABC-type nitrate\/sulfonate\/bicarbonate transport system, permease component [K15554]
tauC3 (AArcSl_1386): ABC-type nitrate\/sulfonate\/bicarbonate transport system, permease component [K15554]
tauD (AArcSl_1385): ABC-type nitrate\/sulfonate\/bicarbonate transport system, ATPase component [K15555; EC 7.6.2.14]

Modules complete in this genome:
Cysteine biosynthesis, serine => cysteine (M00021)
